Fatty acid biosynthesis in Sphingomonas rubra

Class: Lipid metabolism. Proteins placed by automatic annotation (unreviewed entries).

Member: enoyl-[acyl-carrier-protein] reductase (NADH) (EC 1.3.1.9). Genes: SAMN04488241_107161 (A0A1I5TAR6)
  a 2,3-saturated acyl-[ACP] + NAD(+) = a (2E)-enoyl-[ACP] + NADH + H(+) [RHEA:10240]
Member: beta-ketoacyl-[acyl-carrier-protein] synthase III (EC 2.3.1.180). Genes: fabH (SAMN04488241_109123, A0A1I5TWH8)
  malonyl-[ACP] + acetyl-CoA + H(+) = 3-oxobutanoyl-[ACP] + CO2 + CoA [RHEA:12080]
Member: 3-oxoacyl-[acyl-carrier-protein] reductase (EC 1.1.1.100). Genes: SAMN04488241_101377 (A0A1I5Q1D6)
  a (3R)-hydroxyacyl-[ACP] + NADP(+) = a 3-oxoacyl-[ACP] + NADPH + H(+) [RHEA:17397]
Member: beta-ketoacyl-[acyl-carrier-protein] synthase I (EC 2.3.1.41); beta-ketoacyl-[acyl-carrier-protein] synthase II (EC 2.3.1.179). Genes: SAMN04488241_101374 (A0A1I5Q0C0)
  a fatty acyl-[ACP] + malonyl-[ACP] + H(+) = a 3-oxoacyl-[ACP] + holo-[ACP] + CO2 [RHEA:22836]
  (9Z)-hexadecenoyl-[ACP] + malonyl-[ACP] + H(+) = 3-oxo-(11Z)-octadecenoyl-[ACP] + holo-[ACP] + CO2 [RHEA:55040]
Other members. Genes: SAMN04488241_101152 (A0A1I5PPX1), acpP (SAMN04488241_101375, A0A1I5Q0R1)
